One subsystem of EMBL GEMs Salsuginibacillus kocurii DSM 18087, a genome-scale metabolic model of Salsuginibacillus kocurii DSM 18087: 20 reactions and 29 genes.
The model file names no subsystems; reactions are grouped by the subsystem or pathway that their identifiers have in BiGG, VMH, KEGG or MetaCyc, so a group may be only a fragment of its pathway.

reaction | equation | compartment | EC | gene rule | PMID
Alcohol dehydrogenase (ethanol, NADP) | Ethanol + NADP+ ⇌ Acetaldehyde + H+ + NADPH | cytosol | 1.1.1.1, 1.1.1.184, 1.1.1.2 | WP_018924586.1 | -
Enolase | D-Glycerate 2-phosphate ⇌ H2O + Phosphoenolpyruvate | cytosol | 4.2.1.11 | WP_018921908.1 | -
Pyruvate kinase | ADP + H+ + Phosphoenolpyruvate → ATP + Pyruvate | cytosol | 2.7.1.40 | WP_018921711.1 or WP_083910675.1 | -
L-lactate dehydrogenase | L-Lactate + NAD+ ⇌ H+ + NADH + Pyruvate | cytosol | 1.1.1.27 | WP_018923768.1 | -
Pyruvate dehydrogenase | CoA + NAD+ + Pyruvate → Acetyl-CoA + CO2 + NADH | cytosol | 2.3.1.12 | (WP_018921421.1 and WP_018921422.1 and WP_018921424.1) or (WP_018921421.1 and WP_018921422.1 and WP_018921424.1 and WP_026286041.1) | -
Glycine-cleavage complex | NAD+ + Dihydrolipolprotein → H+ + NADH + Lipoylprotein | cytosol | 1.8.1.4 | WP_018921421.1 | -
Hexokinase (D-glucose:ATP) | ATP + D-Glucose → ADP + D-Glucose 6-phosphate + H+ | cytosol | 2.7.1.2 | WP_018922987.1 or WP_083910809.1 | -
Glucose-6-phosphate isomerase | D-Glucose 6-phosphate ⇌ D-Fructose 6-phosphate | cytosol | 5.3.1.9 | WP_018921811.1 | -
Phosphofructokinase | ATP + D-Fructose 6-phosphate → ADP + D-Fructose 1,6-bisphosphate + H+ | cytosol | 2.7.1.11 | WP_018921712.1 | -
Fructose-bisphosphate aldolase | D-Fructose 1,6-bisphosphate ⇌ Dihydroxyacetone phosphate + Glyceraldehyde 3-phosphate | cytosol | 4.1.2.13 | WP_018921982.1 or WP_018923194.1 or WP_018923952.1 | -
Triose-phosphate isomerase | Dihydroxyacetone phosphate ⇌ Glyceraldehyde 3-phosphate | cytosol | 5.3.1.1 | WP_018921910.1 | -
Glyceraldehyde-3-phosphate dehydrogenase | Glyceraldehyde 3-phosphate + NAD+ + Phosphate ⇌ 3-Phospho-D-glyceroyl phosphate + H+ + NADH | cytosol | 1.2.1.59 | WP_018921912.1 | -
Glyceraldehyde-3-phosphate dehydrogenase (NAD(P)+) (phosphorylating) | 3-Phospho-D-glyceroyl phosphate + H+ + NADPH → Glyceraldehyde 3-phosphate + NADP+ + Phosphate | cytosol | 1.2.1.59 | WP_018921696.1 | -
Fructose-bisphosphatase | D-Fructose 1,6-bisphosphate + H2O → D-Fructose 6-phosphate + Phosphate | cytosol | 3.1.3.11 | WP_018923191.1 | -
Phosphoglycerate mutase | D-Glycerate 2-phosphate ⇌ 3-Phospho-D-glycerate | cytosol | 5.4.2.12 | WP_018923383.1 or WP_083910799.1 | -
1,4-alpha-glucan branching enzyme (glycogen -> bglycogen) | Glycogen → Branching glycogen | cytosol | 2.4.1.18 | WP_040606645.1 | -
Glycogen debranching enzyme (bglycogen -> glycogen) | Branching glycogen → Glycogen | cytosol | 2.4.1.18 | - | -
Glycogen phosphorylase | Glycogen + Phosphate → D-Glucose 1-phosphate | cytosol | - | WP_018922927.1 or WP_040606645.1 | -
Glucose-1-phosphate adenylyltransferase | ATP + D-Glucose 1-phosphate + H+ → ADPglucose + Diphosphate | cytosol | 2.7.7.27 | WP_018922924.1 or WP_018922925.1 or WP_018923060.1 | -
Glycogen synthase (ADPGlc) | ADPglucose → ADP + Glycogen + H+ | cytosol | 2.4.1.21 | WP_018922278.1 or WP_018922926.1 | -

Subsystem: Glycolysis / Gluconeogenesis